Protein lipoylation via exogenous pathway in Pneumocystis murina B123

Class: Protein modification. Proteins placed by automatic annotation (unreviewed entries).

Sub-pathway: protein N(6)-(lipoyl)lysine from lipoate
Step 1 of 2: lipoate--protein ligase (EC 6.3.1.20). Genes: PNEG_01412 (M7PI44)
  L-lysyl-[lipoyl-carrier protein] + (R)-lipoate + ATP = N(6)-[(R)-lipoyl]-L-lysyl-[lipoyl-carrier protein] + AMP + diphosphate + H(+) [RHEA:49288]
